Pathway: Glycosaminoglycan degradation - Haliaeetus leucocephalus (bald eagle)
KEGG pathway hle00531
Organism: Haliaeetus leucocephalus (bald eagle) (Eukaryotes > Animals > Birds > Accipitriformes)
Derived from the reference map by orthology, which does not show that the pathway is active here.
Only part of this genome's gene assignments is listed here.
Class: Metabolism > Glycan biosynthesis and metabolism

[Heparan sulfate degradation (module M00078, complete in this genome)]
1. Heparan sulfate <=> (GlcA)2 (GlcN)1 (GlcNAc)1 (LIdoA)1 (S)4. Heparan sulfate + H2O <=> Heparan sulfate + G13034 (R07811, EC 3.2.1.166, 3.2.1.-). Catalysed by heparanase: HPSE (104841545); heparanase 2: HPSE2 (104830144).
2. (GlcA)2 (GlcN)1 (GlcNAc)1 (LIdoA)1 (S)4 => (GlcA)2 (GlcN)1 (GlcNAc)1 (LIdoA)1 (S)3. G13034 + H2O <=> G13035 + Sulfate (R07812, EC 3.1.6.13). Catalysed by iduronate 2-sulfatase: IDS (104832642).
3. (GlcA)2 (GlcN)1 (GlcNAc)1 (LIdoA)1 (S)3 => (GlcA)2 (GlcN)1 (GlcNAc)1 (S)3. G13035 + H2O <=> G13036 + L-Iduronic acid (R07813, EC 3.2.1.76). Catalysed by L-iduronidase: IDUA (104832805).
4. (GlcA)2 (GlcN)1 (GlcNAc)1 (S)3 => (GlcA)2 (GlcN)1 (GlcNAc)1 (S)2. G13036 + H2O <=> G13037 + Sulfate (R07814, EC 3.10.1.1). Catalysed by N-sulfoglucosamine sulfohydrolase: SGSH (104838770).
5. (GlcA)2 (GlcN)1 (GlcNAc)1 (S)2 => (GlcA)2 (GlcNAc)2 (S)2. Acetyl-CoA + G13037 <=> CoA + G13038 (R07815, EC 2.3.1.78). Catalysed by heparan-alpha-glucosaminide N-acetyltransferase: HGSNAT (104843358).
6. (GlcA)2 (GlcNAc)2 (S)2 => (GlcA)2 (GlcNAc)1 (S)2. G13038 + H2O <=> G13039 + N-Acetyl-D-glucosamine (R07816, EC 3.2.1.50). Catalysed by alpha-N-acetylglucosaminidase: NAGLU (104843041).
7. (GlcA)2 (GlcNAc)1 (S)2 => (GlcA)2 (GlcNAc)1 (S)1. Reaction R07817.
8. (GlcA)2 (GlcNAc)1 (S)1 => (GlcA)1 (GlcNAc)1 (S)1. G13040 + H2O <=> G09660 + D-Glucuronate (R07818, EC 3.2.1.31). Catalysed by beta-glucuronidase: GUSB (104835548).
9. (GlcA)1 (GlcNAc)1 (S)1 => (GlcA)1 (GlcNAc)1. G09660 + H2O <=> G02632 + Sulfate (R07819, EC 3.1.6.14). Catalysed by N-acetylglucosamine-6-sulfatase: GNS (104828209).

[Keratan sulfate degradation (module M00079, complete in this genome)]
1. Keratan sulfate => (Gal)2 (GlcNAc)2 (S)3. Reaction R07805.
2. (Gal)2 (GlcNAc)2 (S)3 => (Gal)2 (GlcNAc)2 (S)2. G01945 + H2O <=> G01977 + Sulfate (R07806, EC 3.1.6.4). Catalysed by N-acetylgalactosamine-6-sulfatase: GALNS (104839339).
3. (Gal)2 (GlcNAc)2 (S)2 => (Gal)1 (GlcNAc)2 (S)2. G01977 + H2O <=> G13073 + D-Galactose (R07807, EC 3.2.1.23). Catalysed by beta-galactosidase: GLB1 (104833769).
4. (Gal)1 (GlcNAc)2 (S)2 => (Gal)1 (GlcNAc)2 (S)1. G13073 + H2O <=> G13074 + Sulfate (R07808, EC 3.1.6.14). Catalysed by N-acetylglucosamine-6-sulfatase: GNS.
5. (Gal)1 (GlcNAc)2 (S)1 => (Gal)1 (GlcNAc)1 (S)1. G13074 + H2O <=> G01391 + N-Acetyl-D-glucosamine (R07809, EC 3.2.1.52). Catalysed by hexosaminidase: HEXA (104834356), HEXB (104841269).
- Alternative to steps 4-5: (Gal)1 (GlcNAc)2 (S)2 => (Gal)1 (GlcNAc)1 (S)1. G13073 + H2O <=> G01391 + N-Acetyl-D-glucosamine 6-sulfate (R07810, EC 3.2.1.52). Catalysed by hexosaminidase: HEXA, HEXB.

[Dermatan sulfate degradation (module M00076, complete in this genome)]
1. Dermatan sulfate => (GalNAc)2 (GlcA)1 (LIdoA)1 (S)3. Reaction R07820.
2. (GalNAc)2 (GlcA)1 (LIdoA)1 (S)3 => (GalNAc)2 (GlcA)1 (LIdoA)1 (S)2. G13041 + H2O <=> G13042 + Sulfate (R07821, EC 3.1.6.13). Catalysed by iduronate 2-sulfatase: IDS.
3. (GalNAc)2 (GlcA)1 (LIdoA)1 (S)2 => (GalNAc)2 (GlcA)1 (S)2. G13042 + H2O <=> G12336 + L-Iduronic acid (R07822, EC 3.2.1.76). Catalysed by L-iduronidase: IDUA.
4. (GalNAc)2 (GlcA)1 (S)2 => (GalNAc)2 (GlcA)1 (S)1. G12336 + H2O <=> G13043 + Sulfate (R07823, EC 3.1.6.12). Catalysed by arylsulfatase B: ARSB (104841313).
5. (GalNAc)2 (GlcA)1 (S)1 => DWA-2. G13043 + H2O <=> DWA-2 + N-Acetylgalactosamine (R07824, EC 3.2.1.35). Catalysed by hyaluronoglucosaminidase: HYAL1 (104828115), HYAL2 (104828148), HYAL3 (104835047), SPAM1 (104840389), 104840415.

[Further reactions]
- (GalNAc)2 (GlcA)1 (S)2 => DWA-2. G12336 + H2O <=> DWA-2 + N-Acetylgalactosamine 4-sulfate (R07825, EC 3.2.1.35). Catalysed by hyaluronoglucosaminidase: HYAL1, HYAL2, HYAL3, SPAM1, 104840415.
- Hyaluronic acid => (GlcA)2 (GlcNAc)2. Hyaluronic acid + H2O <=> Hyaluronic acid + G00526 (R10905, EC 3.2.1.35). Catalysed by hyaluronoglucosaminidase: HYAL1, HYAL2, HYAL3, SPAM1, 104840415.
- (GlcA)2 (GlcNAc)2 => (GlcA)1 (GlcNAc)2. G00526 + H2O <=> G00711 + D-Glucuronate (R10830, EC 3.2.1.31). Catalysed by beta-glucuronidase: GUSB.

[Modules complete in this genome]
- Dermatan sulfate degradation (M00076)
- Chondroitin sulfate degradation (M00077)
- Heparan sulfate degradation (M00078)
- Keratan sulfate degradation (M00079)
